Organism: Quercus suber

Inferred computationally, by protein orthology, from the curated rice pathway; names of forms and residue numbers follow that pathway's proteins.

Steps (the source gives no order):

Step 1: Expression of CINV1
Outputs: gene-CFP56_08234
Compartment: cytosol

Step 2: Expression of DGL1
Outputs: gene-CFP56_42706
Compartment: nucleoplasm

Step 3: Expression of GATB
Outputs: Homologues of GATB
Compartment: mitochondrial matrix
Where:
  Homologues of GATB = any of gene-CFP56_05017, gene-CFP56_44984

Step 4: Expression of GLU3
Outputs: gene-CFP56_05989
Compartment: plasma membrane

Step 5: Expression of GNA1
Outputs: Homologues of glucosamine 6-phosphate N-acetyltransferase (LOC_Os09g31310.1)
Compartment: cytosol
Where:
  Homologues of glucosamine 6-phosphate N-acetyltransferase (LOC_Os09g31310.1) = any of gene-CFP56_17918, gene-CFP56_17924, gene-CFP56_28219

Step 6: Expression of MOGS
Outputs: gene-CFP56_27144
Compartment: endoplasmic reticulum membrane

Step 7: Expression of SHB
Outputs: gene-CFP56_59860
Compartment: nucleoplasm

Step 8: Expression of SPR1
Outputs: gene-CFP56_14733
Compartment: mitochondrion

Step 9: Expression of TOP1
Outputs: gene-CFP56_17073
Compartment: nucleoplasm

Step 10: Expression of ORC3
Outputs: gene-CFP56_48343
Compartment: nucleoplasm

Step 11: Proteosomal degradation of IAA13
Inputs: Homologues of OsIAA11
Compartment: nucleoplasm
Where:
  Homologues of OsIAA11 = any of gene-CFP56_16140, gene-CFP56_35498, LOC112007559

Step 12: Expression of LBD1-8
Outputs: Homologues of LBD1-8
Compartment: nucleoplasm
Where:
  Homologues of LBD1-8 = any of gene-CFP56_25575, gene-CFP56_59734

Genes (18): LOC112007559, gene-CFP56_05017, gene-CFP56_05989, gene-CFP56_08234, gene-CFP56_14733, gene-CFP56_16140, gene-CFP56_17073, gene-CFP56_17918, gene-CFP56_17924, gene-CFP56_25575, gene-CFP56_27144, gene-CFP56_28219, gene-CFP56_35498, gene-CFP56_42706, gene-CFP56_44984, gene-CFP56_48343, gene-CFP56_59734, gene-CFP56_59860

These steps make up the pathway: Primary root development
Plant Reactome R-QSU-9030654; GO: primary root development (GO:0080022)

Parent pathway: Root structure development